Adenosylcobalamin biosynthesis in Hathewaya histolytica

Class: Cofactor biosynthesis. Proteins placed by automatic annotation (unreviewed entries).

Sub-pathway: cob(II)yrinate a,c-diamide from sirohydrochlorin (anaerobic route)
Step 6 of 10: cobalt-precorrin-5B (C(1))-methyltransferase (EC 2.1.1.195). Genes: cbiD (NCTC503_00911, A0A4U9R595)
  Co-precorrin-5B + S-adenosyl-L-methionine = Co-precorrin-6A + S-adenosyl-L-homocysteine [RHEA:26285]
Step 10 of 10: cobyrinate a,c-diamide synthase (glutamine-hydrolyzing) (EC 6.3.5.11). Genes: cobB (NCTC503_00909, A0A4U9R5F2)
  cob(II)yrinate + 2 L-glutamine + 2 ATP + 2 H2O = cob(II)yrinate a,c diamide + 2 L-glutamate + 2 ADP + 2 phosphate + 2 H(+) [RHEA:26289]

Sub-pathway: adenosylcobalamin from cob(II)yrinate a,c-diamide
Step 2 of 7: corrinoid adenosyltransferase (EC 2.5.1.17). Genes: yvqK (NCTC503_01911, A0A4U9RL42)
  2 cob(II)alamin + reduced [electron-transfer flavoprotein] + 2 ATP = 2 adenosylcob(III)alamin + 2 triphosphate + oxidized [electron-transfer flavoprotein] + 3 H(+) [RHEA:28671]
  2 cob(II)yrinate a,c diamide + reduced [electron-transfer flavoprotein] + 2 ATP = 2 adenosylcob(III)yrinate a,c-diamide + 2 triphosphate + oxidized [electron-transfer flavoprotein] + 3 H(+) [RHEA:11528]
Step 5 of 7: adenosylcobinamide-phosphate guanylyltransferase (EC 2.7.7.62); adenosylcobinamide kinase (EC 2.7.1.156). Genes: cobU (NCTC503_00882, A0A4U9R452)
  adenosylcob(III)inamide phosphate + GTP + H(+) = adenosylcob(III)inamide-GDP + diphosphate [RHEA:22712]
  adenosylcob(III)inamide + GTP = adenosylcob(III)inamide phosphate + GDP + H(+) [RHEA:15765]
  adenosylcob(III)inamide + ATP = adenosylcob(III)inamide phosphate + ADP + H(+) [RHEA:15769]
Step 7 of 7: adenosylcobinamide-GDP ribazoletransferase (EC 2.7.8.26). Genes: cobS (NCTC503_00883, A0A4U9R4W1)
  alpha-ribazole 5'-phosphate + adenosylcob(III)inamide-GDP = adenosylcob(III)alamin 5'-phosphate + GMP + H(+) [RHEA:23560]
  alpha-ribazole + adenosylcob(III)inamide-GDP = adenosylcob(III)alamin + GMP + H(+) [RHEA:16049]

Not placed at a step:
Other members. Genes: cobQ_1 (NCTC503_00906, A0A4U9R4H8), cbiE (NCTC503_00912, A0A4U9R5H4), cbiJ (NCTC503_00918, A0A4U9R6J5), cbiC (NCTC503_00910, A0A4U9R6Q4), cbiH (NCTC503_00917, A0A4U9R6U6), cbiT (NCTC503_00913, A0A4U9R834), cobD (NCTC503_00907, A0A4U9RC67), cbiL (NCTC503_00914, A0A4U9RCC1), cbiM (NCTC503_01701, A0A4U9RGC9), cbiN (NCTC503_01700, A0A4U9RGN6), cbiF (NCTC503_00915, A0A4V6KCY1)
